XMP biosynthesis via de novo pathway in Dictyostelium purpureum

Class: Purine metabolism. Proteins placed by automatic annotation (unreviewed entries).

Sub-pathway: XMP from IMP
Step 1 of 1: IMP dehydrogenase (EC 1.1.1.205). Genes: DICPUDRAFT_94457 (F0ZJQ3)
  IMP + NAD(+) + H2O = XMP + NADH + H(+) [RHEA:11708]
